L-phenylalanine biosynthesis in Sporosarcina ureilytica

Class: Amino-acid biosynthesis. Proteins placed by automatic annotation (unreviewed entries).

Sub-pathway: phenylpyruvate from prephenate
Step 1 of 1: prephenate dehydratase (EC 4.2.1.51). Genes: pheA (BI350_08775, A0A1D8JG13)
  prephenate + H(+) = 3-phenylpyruvate + CO2 + H2O [RHEA:21648]
